augustus_masked-scaffold4733-abinit-gene-0.7 targets (part 2 of 8)
Eragrostis tef, PlantRegMap

Method: promoter scan with the factor's binding motif, no further support

Genes with the motif in their promoter, continued:
maker-scaffold664-augustus-gene-2.28, maker-scaffold7924-snap-gene-0.43, maker-scaffold722-snap-gene-3.36, maker-scaffold7170-augustus-gene-0.30, maker-scaffold1064-augustus-gene-0.34, snap_masked-scaffold8604-abinit-gene-0.8, maker-scaffold3135-snap-gene-0.28, maker-scaffold5160-snap-gene-0.48, maker-scaffold6039-augustus-gene-0.31, maker-scaffold711-augustus-gene-0.31, maker-scaffold4983-snap-gene-0.34, maker-scaffold4128-augustus-gene-0.36, augustus_masked-scaffold939-abinit-gene-0.9, snap_masked-scaffold12490-abinit-gene-0.22, maker-scaffold6439-snap-gene-0.35, maker-scaffold5946-snap-gene-0.24, maker-scaffold2028-snap-gene-0.30, maker-scaffold2913-augustus-gene-0.24, maker-scaffold473-augustus-gene-2.22, maker-scaffold9283-snap-gene-0.26, maker-scaffold6918-snap-gene-0.29, snap_masked-scaffold13443-abinit-gene-0.1, snap_masked-scaffold907-abinit-gene-1.21, maker-scaffold282-augustus-gene-1.33, maker-scaffold11190-snap-gene-0.43,
maker-scaffold14142-snap-gene-0.34, maker-scaffold3181-augustus-gene-0.41, maker-scaffold2615-augustus-gene-3.50, maker-scaffold11304-snap-gene-0.11, augustus_masked-scaffold1586-abinit-gene-0.8, maker-scaffold2428-augustus-gene-1.28, maker-scaffold1004-snap-gene-0.43, maker-scaffold6646-augustus-gene-0.47, augustus_masked-scaffold362-abinit-gene-0.5, maker-scaffold568-augustus-gene-0.40, maker-scaffold740-snap-gene-1.32, maker-scaffold146-snap-gene-0.40, maker-scaffold9398-snap-gene-0.15, maker-scaffold5821-snap-gene-0.25, augustus_masked-scaffold8478-abinit-gene-0.7, augustus_masked-scaffold8436-abinit-gene-0.0, maker-scaffold895-augustus-gene-0.34, maker-scaffold913-augustus-gene-0.23, maker-scaffold3835-snap-gene-0.35, maker-scaffold3391-augustus-gene-0.16, maker-scaffold1794-snap-gene-1.44, maker-scaffold202-snap-gene-3.44, maker-scaffold5789-snap-gene-0.35, maker-scaffold3575-augustus-gene-0.32, maker-scaffold525-augustus-gene-3.37,
maker-scaffold3020-augustus-gene-0.30, maker-scaffold12706-snap-gene-0.51, maker-scaffold979-augustus-gene-0.42, maker-scaffold2832-snap-gene-0.43, augustus_masked-scaffold804-abinit-gene-0.4, maker-scaffold6231-snap-gene-0.35, maker-scaffold839-augustus-gene-1.38, maker-scaffold6246-snap-gene-0.23, maker-scaffold2928-snap-gene-0.27, maker-scaffold6657-snap-gene-0.39, maker-scaffold226-augustus-gene-1.34, maker-scaffold1596-snap-gene-2.37, maker-scaffold346-snap-gene-1.47, maker-scaffold10582-snap-gene-0.34, snap_masked-scaffold2738-abinit-gene-0.29, maker-scaffold1911-augustus-gene-0.30, maker-scaffold709-snap-gene-0.37, snap_masked-scaffold3308-abinit-gene-1.23, maker-scaffold2578-snap-gene-1.32, augustus_masked-scaffold3820-abinit-gene-0.11, maker-scaffold105-augustus-gene-3.47, augustus_masked-C8515923-abinit-gene-0.0, maker-scaffold9180-snap-gene-0.13, maker-scaffold4637-augustus-gene-1.28, snap_masked-scaffold9125-abinit-gene-0.8,
augustus_masked-scaffold2312-abinit-gene-1.13, maker-scaffold4798-snap-gene-2.65, augustus_masked-scaffold1068-abinit-gene-2.0, maker-scaffold4349-augustus-gene-2.43, maker-scaffold14278-augustus-gene-0.13, maker-scaffold2636-snap-gene-1.35, maker-scaffold2025-snap-gene-1.55, maker-scaffold5089-snap-gene-0.40, maker-scaffold12477-augustus-gene-0.16, maker-scaffold2675-snap-gene-0.35, maker-scaffold4820-augustus-gene-0.4, snap_masked-scaffold335-abinit-gene-0.6, maker-scaffold4515-augustus-gene-1.29, maker-scaffold1309-snap-gene-1.33, maker-scaffold719-augustus-gene-0.32, maker-scaffold3738-snap-gene-0.30, maker-scaffold1810-augustus-gene-0.17, maker-scaffold11238-augustus-gene-0.8, maker-scaffold825-snap-gene-0.26, maker-scaffold5861-augustus-gene-1.23, maker-scaffold6369-augustus-gene-1.27, maker-scaffold106-snap-gene-1.30, maker-scaffold823-augustus-gene-0.8, maker-scaffold6969-augustus-gene-0.36, maker-scaffold699-augustus-gene-1.41,
maker-scaffold4318-snap-gene-1.34, maker-scaffold1639-snap-gene-1.23, maker-scaffold6383-augustus-gene-2.47, maker-scaffold2721-augustus-gene-0.19, snap_masked-scaffold1240-abinit-gene-0.29, maker-scaffold13740-snap-gene-0.20, maker-scaffold4122-snap-gene-1.44, maker-scaffold8290-augustus-gene-0.23, maker-scaffold12134-snap-gene-0.18, maker-scaffold9319-snap-gene-1.20, maker-scaffold7621-augustus-gene-0.25, maker-scaffold4628-augustus-gene-0.37, maker-scaffold301-snap-gene-0.29, snap_masked-scaffold5861-abinit-gene-1.13, maker-scaffold712-snap-gene-0.19, maker-scaffold3203-augustus-gene-0.29, augustus_masked-scaffold3286-abinit-gene-0.10, maker-scaffold1532-snap-gene-0.27, augustus_masked-scaffold1433-abinit-gene-0.5, maker-scaffold53-augustus-gene-1.16, augustus_masked-scaffold8749-abinit-gene-0.4, maker-scaffold2359-snap-gene-0.27, augustus_masked-scaffold1292-abinit-gene-1.11, maker-scaffold10706-snap-gene-0.31, maker-scaffold4272-augustus-gene-0.22,
maker-scaffold3014-snap-gene-0.31, maker-scaffold1050-snap-gene-0.51, snap_masked-scaffold867-abinit-gene-1.8, maker-scaffold7631-augustus-gene-1.31, maker-scaffold1994-augustus-gene-0.33, maker-scaffold2509-augustus-gene-0.31, maker-scaffold5687-augustus-gene-1.22, maker-scaffold202-augustus-gene-3.35, maker-scaffold5769-snap-gene-0.24, maker-scaffold8466-snap-gene-0.52, snap_masked-scaffold11367-abinit-gene-0.23, maker-scaffold1960-snap-gene-2.22, maker-scaffold3064-augustus-gene-0.22, snap_masked-scaffold1662-abinit-gene-0.20, maker-scaffold2177-augustus-gene-0.21, maker-scaffold4400-augustus-gene-0.20, snap_masked-scaffold613-abinit-gene-1.12, maker-scaffold5731-snap-gene-0.53, maker-scaffold35-snap-gene-0.31, augustus_masked-scaffold1101-abinit-gene-0.1, maker-scaffold10604-snap-gene-0.28, maker-scaffold6447-augustus-gene-1.11, maker-scaffold2452-augustus-gene-1.41, maker-scaffold11766-augustus-gene-0.14, maker-scaffold937-augustus-gene-0.40,
maker-scaffold1824-snap-gene-0.57, maker-scaffold8800-augustus-gene-0.42, maker-scaffold433-augustus-gene-2.61, maker-scaffold7686-augustus-gene-1.48, maker-scaffold3767-snap-gene-1.31, maker-scaffold9978-snap-gene-0.55, maker-scaffold450-snap-gene-0.25, maker-scaffold4380-augustus-gene-0.31, maker-scaffold5494-augustus-gene-0.32, maker-scaffold2885-augustus-gene-0.19, augustus_masked-scaffold6363-abinit-gene-1.4, augustus_masked-scaffold1795-abinit-gene-1.7, maker-scaffold1280-augustus-gene-1.39, maker-scaffold2244-snap-gene-1.60, maker-scaffold2045-augustus-gene-2.44, augustus_masked-scaffold1468-abinit-gene-1.11, maker-scaffold3204-snap-gene-1.30, maker-scaffold547-augustus-gene-1.38, maker-scaffold610-augustus-gene-2.53, maker-scaffold740-augustus-gene-0.40, maker-scaffold2662-augustus-gene-0.32, maker-scaffold814-snap-gene-1.20, snap_masked-scaffold8713-abinit-gene-0.18, maker-scaffold4660-augustus-gene-0.17, maker-scaffold4435-snap-gene-0.63,
maker-scaffold1813-snap-gene-0.36, maker-scaffold1182-augustus-gene-0.27, maker-scaffold4742-augustus-gene-0.42, snap_masked-scaffold605-abinit-gene-0.22, maker-scaffold100-augustus-gene-0.37, augustus_masked-scaffold4286-abinit-gene-1.4, maker-scaffold5820-augustus-gene-0.20, maker-scaffold4222-augustus-gene-0.37, maker-scaffold4117-augustus-gene-0.41, maker-scaffold7162-snap-gene-0.24, maker-scaffold4887-augustus-gene-0.24, maker-scaffold2024-snap-gene-0.21, maker-scaffold747-augustus-gene-0.35, maker-scaffold5617-augustus-gene-1.52, snap_masked-scaffold159-abinit-gene-0.14, maker-scaffold90-augustus-gene-1.45, maker-scaffold10041-augustus-gene-0.19, maker-scaffold7220-snap-gene-0.37, maker-scaffold2031-augustus-gene-0.34, maker-scaffold1218-snap-gene-0.23, maker-scaffold1877-snap-gene-0.21, maker-scaffold652-snap-gene-0.23, snap_masked-scaffold3553-abinit-gene-0.8, snap_masked-scaffold3657-abinit-gene-0.3, snap_masked-scaffold3270-abinit-gene-0.17,
maker-scaffold7758-snap-gene-0.17, snap_masked-scaffold4349-abinit-gene-2.35, maker-scaffold6641-augustus-gene-0.29, maker-scaffold732-augustus-gene-0.22, maker-scaffold3778-augustus-gene-1.42, maker-scaffold16367-augustus-gene-0.5, maker-scaffold2369-augustus-gene-2.20, maker-scaffold18164-snap-gene-0.9, maker-scaffold7545-augustus-gene-0.40, maker-scaffold1464-augustus-gene-0.44, maker-scaffold2816-snap-gene-0.40, maker-scaffold272-snap-gene-0.34, augustus_masked-scaffold2693-abinit-gene-0.1, snap_masked-scaffold502-abinit-gene-0.17, maker-scaffold606-augustus-gene-0.17, maker-scaffold2910-snap-gene-1.55, maker-scaffold5060-snap-gene-1.19, maker-scaffold3668-augustus-gene-1.48, maker-scaffold815-snap-gene-1.50, maker-scaffold2477-augustus-gene-1.23, maker-scaffold4132-snap-gene-0.19, maker-scaffold4802-snap-gene-2.23, maker-scaffold2615-augustus-gene-2.39, snap_masked-scaffold562-abinit-gene-3.7, snap_masked-scaffold9768-abinit-gene-0.17,
maker-scaffold6271-augustus-gene-0.27, augustus_masked-scaffold848-abinit-gene-0.4, augustus_masked-C8458805-abinit-gene-0.0, maker-scaffold20465-snap-gene-0.9, maker-scaffold6533-snap-gene-0.50, maker-scaffold1145-augustus-gene-0.26, snap_masked-C8470759-abinit-gene-0.1, maker-scaffold589-augustus-gene-1.16, maker-scaffold2749-snap-gene-0.44, maker-scaffold3838-snap-gene-2.34, maker-scaffold8324-augustus-gene-0.19, maker-scaffold174-augustus-gene-0.27, maker-scaffold3907-snap-gene-0.36, maker-scaffold2049-augustus-gene-1.15, maker-scaffold1186-augustus-gene-1.24, maker-scaffold1753-snap-gene-0.38, maker-scaffold4924-snap-gene-2.17, maker-scaffold12446-augustus-gene-0.20, maker-scaffold203-snap-gene-0.38, maker-scaffold4690-augustus-gene-0.34, snap_masked-scaffold8-abinit-gene-0.19, maker-scaffold2219-augustus-gene-1.23, maker-scaffold387-augustus-gene-1.18, maker-scaffold560-snap-gene-0.37, maker-scaffold821-snap-gene-0.37,
maker-scaffold2436-snap-gene-1.13, maker-scaffold738-snap-gene-2.53, maker-scaffold6772-augustus-gene-0.11, snap_masked-scaffold1357-abinit-gene-0.9, maker-scaffold4814-snap-gene-0.33, augustus_masked-scaffold1877-abinit-gene-0.3, snap_masked-scaffold979-abinit-gene-0.22, maker-scaffold12491-snap-gene-0.14, maker-scaffold2804-snap-gene-1.25, maker-scaffold15257-augustus-gene-0.7, maker-scaffold5369-augustus-gene-1.25, augustus_masked-C8328453-abinit-gene-0.0, maker-scaffold9320-snap-gene-0.36, maker-scaffold4032-snap-gene-0.24, maker-scaffold48-augustus-gene-3.43, maker-scaffold8112-snap-gene-0.31, maker-scaffold7126-augustus-gene-0.39, augustus_masked-scaffold1135-abinit-gene-0.7, maker-scaffold4671-snap-gene-0.37, maker-scaffold4157-snap-gene-0.28, maker-scaffold10747-augustus-gene-0.19, maker-scaffold5503-snap-gene-0.15, snap_masked-scaffold1219-abinit-gene-0.20, maker-scaffold5344-snap-gene-0.13, maker-scaffold3096-augustus-gene-1.47,
maker-scaffold6533-snap-gene-0.52, maker-scaffold10390-snap-gene-0.23, maker-scaffold5780-snap-gene-1.70, maker-scaffold1860-augustus-gene-0.34, maker-scaffold16311-augustus-gene-0.4, maker-scaffold116-augustus-gene-0.40, snap_masked-scaffold1171-abinit-gene-1.19, maker-scaffold8851-augustus-gene-0.14, maker-scaffold2879-snap-gene-0.9, maker-scaffold51-snap-gene-4.16, augustus_masked-scaffold10002-abinit-gene-0.2, maker-scaffold472-snap-gene-0.17, maker-scaffold3329-augustus-gene-0.14, maker-scaffold3035-snap-gene-0.19, maker-scaffold5061-snap-gene-0.29, maker-scaffold593-augustus-gene-0.19, augustus_masked-scaffold2566-abinit-gene-0.1, maker-scaffold2481-augustus-gene-1.15, maker-scaffold2530-snap-gene-0.49, maker-scaffold857-snap-gene-0.29, augustus_masked-scaffold7961-abinit-gene-0.7, maker-scaffold6409-snap-gene-0.38, maker-scaffold5768-augustus-gene-1.29, maker-scaffold562-snap-gene-1.47, maker-scaffold3334-snap-gene-1.40,
maker-scaffold5369-snap-gene-0.39, snap_masked-scaffold5782-abinit-gene-0.11, maker-scaffold1136-snap-gene-1.16, maker-scaffold4952-snap-gene-0.44, maker-scaffold321-snap-gene-0.16, augustus_masked-scaffold7106-abinit-gene-0.2, maker-scaffold2055-snap-gene-0.44, maker-scaffold3067-snap-gene-0.33, augustus_masked-scaffold2433-abinit-gene-0.4, maker-scaffold2580-augustus-gene-0.28, maker-scaffold4955-augustus-gene-0.12, maker-scaffold4053-augustus-gene-0.38, maker-scaffold1314-snap-gene-1.37, snap_masked-scaffold2217-abinit-gene-0.20, maker-scaffold451-augustus-gene-0.34, maker-scaffold5181-augustus-gene-0.33, maker-scaffold6761-snap-gene-0.33, maker-scaffold11598-snap-gene-0.11, snap_masked-scaffold4978-abinit-gene-0.17, snap_masked-scaffold594-abinit-gene-1.9, maker-scaffold10768-snap-gene-0.18, maker-scaffold2130-snap-gene-3.33, maker-scaffold8050-snap-gene-0.40, maker-scaffold3571-snap-gene-0.28, augustus_masked-scaffold3074-abinit-gene-0.9,
maker-scaffold10107-snap-gene-0.25, maker-scaffold19360-snap-gene-0.4, snap_masked-scaffold11304-abinit-gene-0.4, snap_masked-scaffold11367-abinit-gene-0.26, maker-scaffold3813-snap-gene-1.16, snap_masked-scaffold4116-abinit-gene-1.27, maker-scaffold1194-snap-gene-0.49, maker-scaffold904-snap-gene-0.50, maker-scaffold181-snap-gene-3.42, maker-scaffold590-augustus-gene-0.37, maker-scaffold8614-snap-gene-0.29, snap_masked-scaffold389-abinit-gene-2.27, maker-scaffold4299-augustus-gene-0.7, maker-scaffold6229-snap-gene-0.68, maker-scaffold4589-snap-gene-2.20, maker-scaffold394-snap-gene-0.8, augustus_masked-scaffold6255-abinit-gene-1.6, maker-scaffold8367-augustus-gene-0.26, maker-scaffold4505-augustus-gene-0.29, augustus_masked-scaffold2443-abinit-gene-4.3, maker-scaffold1265-augustus-gene-1.46, augustus_masked-scaffold9223-abinit-gene-0.4, maker-scaffold5841-augustus-gene-2.37, maker-scaffold2936-snap-gene-0.32, snap_masked-scaffold2055-abinit-gene-1.28,
maker-scaffold4594-augustus-gene-0.30, maker-scaffold587-augustus-gene-2.28, maker-scaffold305-snap-gene-0.27, maker-scaffold566-augustus-gene-0.31, maker-scaffold5062-augustus-gene-2.42, maker-scaffold3430-snap-gene-1.64, maker-scaffold8095-snap-gene-0.45, maker-scaffold1646-snap-gene-0.33, augustus_masked-scaffold562-abinit-gene-2.5, maker-scaffold553-snap-gene-3.51, maker-scaffold8435-snap-gene-0.22, maker-scaffold878-augustus-gene-0.21, maker-scaffold610-snap-gene-2.72, snap_masked-scaffold1509-abinit-gene-1.25, maker-scaffold2788-augustus-gene-0.32, maker-scaffold3685-augustus-gene-1.44, maker-scaffold1290-snap-gene-0.49, maker-scaffold1728-snap-gene-1.35, augustus_masked-scaffold5557-abinit-gene-0.8, maker-scaffold2421-snap-gene-1.21, maker-scaffold15847-snap-gene-0.30, maker-scaffold7345-augustus-gene-0.25, snap_masked-scaffold498-abinit-gene-0.15, maker-scaffold2811-augustus-gene-0.28, maker-scaffold1935-snap-gene-2.8,
maker-scaffold3250-augustus-gene-1.23, maker-scaffold190-augustus-gene-2.33, maker-scaffold6369-snap-gene-0.29, maker-scaffold7085-augustus-gene-0.43, augustus_masked-scaffold1092-abinit-gene-1.6, maker-C8348953-snap-gene-0.3, maker-scaffold6970-snap-gene-0.7, maker-scaffold7419-augustus-gene-1.10, maker-scaffold6208-snap-gene-0.31, maker-scaffold9225-augustus-gene-0.15, maker-scaffold89-augustus-gene-1.37, augustus_masked-scaffold4124-abinit-gene-0.5, maker-scaffold1886-augustus-gene-1.47, maker-scaffold4660-snap-gene-0.19, augustus_masked-scaffold4543-abinit-gene-0.1, maker-scaffold7922-augustus-gene-0.38, maker-scaffold8623-augustus-gene-0.52, maker-scaffold3167-snap-gene-0.50, maker-scaffold8324-snap-gene-0.28, maker-scaffold1813-snap-gene-1.31, maker-scaffold1522-snap-gene-0.31, maker-scaffold12876-augustus-gene-0.20, maker-scaffold4887-augustus-gene-0.23, maker-scaffold1422-snap-gene-1.36, maker-scaffold4420-augustus-gene-1.20,
maker-scaffold746-snap-gene-0.55, maker-scaffold6161-snap-gene-0.15, maker-scaffold2714-snap-gene-0.44, snap_masked-scaffold634-abinit-gene-0.18, maker-scaffold10996-snap-gene-0.42, maker-scaffold1171-augustus-gene-1.31, maker-scaffold521-augustus-gene-0.20, maker-scaffold243-snap-gene-0.33, maker-scaffold27-snap-gene-0.32, maker-scaffold793-snap-gene-0.27, maker-scaffold711-augustus-gene-0.33, maker-scaffold1073-snap-gene-0.37, snap_masked-scaffold3467-abinit-gene-0.10, maker-scaffold7180-snap-gene-0.20, snap_masked-scaffold8772-abinit-gene-0.15, maker-scaffold138-snap-gene-0.54, maker-scaffold233-augustus-gene-3.25, maker-scaffold5820-snap-gene-0.34, maker-scaffold370-augustus-gene-2.37, maker-scaffold1795-snap-gene-1.47, augustus_masked-scaffold3234-abinit-gene-0.11, maker-scaffold4452-augustus-gene-1.41, maker-scaffold1654-snap-gene-0.36, maker-scaffold6646-snap-gene-0.51, augustus_masked-scaffold6657-abinit-gene-0.11,
maker-scaffold793-augustus-gene-0.23, snap_masked-scaffold610-abinit-gene-2.38, maker-scaffold3201-snap-gene-0.32, maker-scaffold1142-augustus-gene-1.36, maker-scaffold15187-snap-gene-0.19, maker-scaffold6192-augustus-gene-2.26, snap_masked-scaffold2696-abinit-gene-0.18, maker-scaffold4391-snap-gene-0.22, maker-scaffold6072-snap-gene-1.45, maker-scaffold714-augustus-gene-1.46, maker-scaffold610-augustus-gene-1.44, maker-scaffold11043-augustus-gene-0.13, maker-scaffold1770-snap-gene-2.28, maker-scaffold1137-snap-gene-0.33, maker-scaffold6306-augustus-gene-0.35, snap_masked-scaffold1363-abinit-gene-0.24, maker-scaffold4556-augustus-gene-0.31, maker-scaffold2777-snap-gene-1.51, snap_masked-scaffold925-abinit-gene-0.25, maker-scaffold5643-augustus-gene-1.25, snap_masked-scaffold159-abinit-gene-0.20, snap_masked-scaffold636-abinit-gene-1.26, maker-scaffold1199-snap-gene-0.13, maker-scaffold87-augustus-gene-1.15, maker-scaffold2447-snap-gene-0.40,
maker-scaffold616-snap-gene-0.43, snap_masked-scaffold2462-abinit-gene-1.31, maker-scaffold317-snap-gene-0.38, maker-scaffold1757-augustus-gene-1.48, maker-scaffold2454-augustus-gene-0.19, maker-scaffold4627-augustus-gene-0.27, augustus_masked-scaffold2492-abinit-gene-0.6, maker-scaffold3763-augustus-gene-0.21, maker-scaffold1490-augustus-gene-0.30, maker-scaffold4860-snap-gene-0.35, maker-scaffold1672-augustus-gene-1.28, maker-scaffold4802-snap-gene-1.32, maker-scaffold1825-snap-gene-1.28, maker-scaffold6508-augustus-gene-0.11, maker-scaffold3842-snap-gene-1.30, maker-scaffold9069-augustus-gene-0.22, maker-scaffold3468-augustus-gene-0.38, maker-scaffold6830-snap-gene-0.24, maker-scaffold1822-augustus-gene-1.36, maker-scaffold763-snap-gene-1.25, maker-scaffold6872-snap-gene-0.7, maker-scaffold5735-augustus-gene-0.30, snap_masked-scaffold2428-abinit-gene-1.12, maker-scaffold9489-snap-gene-0.29, maker-scaffold2236-snap-gene-1.62,
snap_masked-scaffold3250-abinit-gene-0.24, maker-scaffold1083-augustus-gene-1.36, maker-scaffold3215-snap-gene-0.34, maker-scaffold1698-snap-gene-0.43, maker-scaffold4708-augustus-gene-0.13, augustus_masked-scaffold1894-abinit-gene-0.7, maker-scaffold2360-augustus-gene-1.44, maker-scaffold1271-augustus-gene-0.22, maker-scaffold10718-snap-gene-0.7, maker-scaffold3116-augustus-gene-2.41, maker-scaffold4893-snap-gene-0.43, maker-scaffold2025-snap-gene-1.58, snap_masked-scaffold12373-abinit-gene-0.10, snap_masked-scaffold4610-abinit-gene-0.34, maker-scaffold6605-augustus-gene-0.26, maker-scaffold585-snap-gene-0.36, maker-scaffold16564-augustus-gene-0.15, maker-scaffold2452-augustus-gene-1.45, augustus_masked-scaffold2703-abinit-gene-1.17, snap_masked-scaffold3453-abinit-gene-0.13, maker-scaffold3646-snap-gene-0.25, snap_masked-scaffold11974-abinit-gene-0.10, maker-scaffold9358-snap-gene-0.42, maker-scaffold674-augustus-gene-0.26, maker-scaffold10158-augustus-gene-0.19,
maker-scaffold5550-augustus-gene-0.31, snap_masked-scaffold462-abinit-gene-1.24, maker-scaffold1678-augustus-gene-0.20, maker-scaffold1305-snap-gene-0.44, maker-scaffold653-augustus-gene-1.13, maker-scaffold716-augustus-gene-0.11, maker-scaffold217-augustus-gene-2.44, maker-scaffold2640-augustus-gene-1.41, maker-scaffold1609-augustus-gene-0.29, maker-scaffold6383-snap-gene-1.55, maker-scaffold1309-augustus-gene-2.38, maker-scaffold4709-snap-gene-1.28, snap_masked-scaffold4918-abinit-gene-0.18, maker-scaffold1985-snap-gene-0.32, maker-scaffold404-augustus-gene-1.27, maker-scaffold6912-snap-gene-0.36, snap_masked-scaffold887-abinit-gene-0.9, maker-scaffold4482-snap-gene-0.25, augustus_masked-scaffold1946-abinit-gene-1.17, maker-scaffold7500-snap-gene-0.51, maker-scaffold25-augustus-gene-0.27, maker-scaffold504-snap-gene-3.19, maker-scaffold3936-augustus-gene-0.26, maker-scaffold170-augustus-gene-0.35, maker-scaffold2422-snap-gene-2.48,
maker-scaffold2914-augustus-gene-1.53, maker-scaffold6771-augustus-gene-0.41, augustus_masked-scaffold17804-abinit-gene-0.1, maker-scaffold15813-snap-gene-0.20, maker-scaffold315-augustus-gene-0.27, maker-scaffold15718-snap-gene-0.6, maker-scaffold2130-augustus-gene-2.24, snap_masked-scaffold5411-abinit-gene-0.13, augustus_masked-scaffold171-abinit-gene-1.5, maker-scaffold983-augustus-gene-0.41, maker-scaffold1129-snap-gene-0.17, augustus_masked-scaffold3387-abinit-gene-0.8, maker-scaffold2261-augustus-gene-0.33, maker-scaffold974-augustus-gene-0.42, maker-scaffold1573-snap-gene-1.29, maker-scaffold1314-augustus-gene-4.46, maker-scaffold5780-snap-gene-1.81, maker-scaffold1326-snap-gene-0.37, maker-scaffold328-snap-gene-0.32, augustus_masked-scaffold21551-abinit-gene-0.0, maker-scaffold8549-augustus-gene-0.35, maker-scaffold6847-snap-gene-0.58, snap_masked-scaffold1886-abinit-gene-1.34, maker-scaffold4-augustus-gene-1.43, maker-scaffold2261-augustus-gene-0.34,
maker-scaffold1673-snap-gene-0.66, maker-scaffold36-augustus-gene-1.22, maker-scaffold330-snap-gene-1.54, maker-scaffold5257-augustus-gene-0.26, maker-scaffold4662-snap-gene-1.42, maker-scaffold99-augustus-gene-1.41, maker-scaffold4564-snap-gene-0.47, maker-scaffold84-snap-gene-0.56, snap_masked-scaffold7557-abinit-gene-0.6, maker-scaffold1113-augustus-gene-0.25, augustus_masked-scaffold2447-abinit-gene-0.9, maker-scaffold3601-augustus-gene-0.30, maker-scaffold9182-snap-gene-1.22, maker-scaffold1373-augustus-gene-0.20, maker-scaffold1869-augustus-gene-0.19, maker-scaffold390-augustus-gene-2.52, maker-scaffold7671-augustus-gene-0.3, snap_masked-scaffold388-abinit-gene-0.15, maker-scaffold2790-augustus-gene-1.35, maker-scaffold725-snap-gene-1.32, maker-scaffold3477-snap-gene-0.3, augustus_masked-scaffold1178-abinit-gene-0.1, maker-scaffold202-snap-gene-3.38, maker-scaffold10471-snap-gene-0.28, maker-scaffold6953-augustus-gene-0.37,
maker-scaffold11185-snap-gene-0.27, maker-scaffold2327-augustus-gene-1.32, maker-scaffold2244-augustus-gene-4.40, maker-scaffold2428-snap-gene-1.41, maker-scaffold6002-snap-gene-0.17, maker-scaffold3646-snap-gene-0.26, augustus_masked-scaffold2580-abinit-gene-0.8, maker-scaffold4711-snap-gene-0.15, maker-scaffold9716-augustus-gene-0.16, maker-scaffold19808-augustus-gene-0.4, maker-scaffold4918-snap-gene-1.38, augustus_masked-scaffold10511-abinit-gene-0.0, maker-scaffold5703-snap-gene-0.12, maker-scaffold493-augustus-gene-0.25, maker-scaffold568-augustus-gene-0.39, maker-scaffold5210-snap-gene-0.32, maker-scaffold783-augustus-gene-1.47, maker-scaffold2914-snap-gene-0.29, augustus_masked-scaffold3522-abinit-gene-0.3, maker-scaffold6342-snap-gene-0.42, maker-scaffold2894-snap-gene-1.35, augustus_masked-scaffold981-abinit-gene-0.4, maker-scaffold2168-augustus-gene-0.49, snap_masked-scaffold5081-abinit-gene-0.18, maker-scaffold5075-augustus-gene-0.35,
maker-scaffold3560-augustus-gene-2.34, maker-scaffold2718-augustus-gene-0.33, augustus_masked-scaffold1152-abinit-gene-0.1, maker-scaffold271-snap-gene-3.50, maker-scaffold1515-augustus-gene-1.18, maker-scaffold7921-augustus-gene-1.46, maker-scaffold1934-snap-gene-1.63, maker-scaffold836-snap-gene-0.23, maker-scaffold4431-augustus-gene-1.39, maker-scaffold7968-augustus-gene-1.34, augustus_masked-scaffold1905-abinit-gene-0.3, maker-scaffold10611-augustus-gene-0.33, maker-scaffold7513-snap-gene-0.5, augustus_masked-scaffold449-abinit-gene-0.5, maker-scaffold2724-augustus-gene-0.47, maker-scaffold21638-snap-gene-0.5, maker-scaffold2217-snap-gene-0.37, maker-scaffold4451-snap-gene-2.63, snap_masked-scaffold636-abinit-gene-2.20, maker-scaffold933-augustus-gene-0.35, maker-scaffold6817-snap-gene-0.19, maker-scaffold2868-snap-gene-0.39, maker-scaffold5866-augustus-gene-0.35, maker-scaffold10598-augustus-gene-0.29, maker-scaffold1119-snap-gene-1.35,
maker-scaffold12706-snap-gene-0.56, maker-scaffold10769-snap-gene-0.26, augustus_masked-scaffold5436-abinit-gene-0.8, maker-scaffold6395-augustus-gene-0.4, maker-scaffold2039-augustus-gene-0.3, maker-scaffold7349-augustus-gene-0.30, maker-scaffold1749-augustus-gene-1.29, maker-scaffold3116-augustus-gene-1.46, augustus_masked-scaffold1701-abinit-gene-0.0, maker-scaffold766-snap-gene-1.13, maker-scaffold3921-snap-gene-0.26, maker-scaffold2209-snap-gene-1.56, maker-scaffold1007-snap-gene-0.44, maker-scaffold5973-augustus-gene-1.16, snap_masked-scaffold4440-abinit-gene-0.17, maker-scaffold5712-augustus-gene-2.32, maker-scaffold13571-augustus-gene-0.15, maker-scaffold185-augustus-gene-0.7, maker-scaffold2667-augustus-gene-0.19, maker-scaffold321-augustus-gene-1.35, maker-scaffold2426-augustus-gene-1.34, maker-scaffold3553-augustus-gene-0.18, maker-scaffold7724-snap-gene-0.13, maker-scaffold4537-snap-gene-0.29, maker-scaffold9015-augustus-gene-0.34,
maker-scaffold1687-snap-gene-2.16, maker-scaffold4621-augustus-gene-1.17, maker-scaffold3965-augustus-gene-1.28, snap_masked-scaffold4011-abinit-gene-0.11, maker-scaffold4201-augustus-gene-0.25, maker-scaffold2025-snap-gene-2.46, maker-scaffold1814-snap-gene-0.51, maker-scaffold4940-augustus-gene-0.27, augustus_masked-scaffold2252-abinit-gene-0.3, maker-scaffold5662-snap-gene-0.41, maker-scaffold3097-snap-gene-0.33, maker-scaffold6903-augustus-gene-0.9, maker-scaffold2454-snap-gene-0.20, maker-scaffold3061-augustus-gene-0.32, maker-scaffold5550-snap-gene-0.41, maker-scaffold10233-snap-gene-0.19, maker-scaffold3240-snap-gene-0.32, maker-scaffold3280-snap-gene-0.41, snap_masked-scaffold1020-abinit-gene-0.28, maker-scaffold1341-snap-gene-1.51, augustus_masked-scaffold2596-abinit-gene-0.2, maker-scaffold2779-snap-gene-1.63, maker-scaffold3349-augustus-gene-0.36, maker-scaffold5675-augustus-gene-0.27, maker-scaffold5494-snap-gene-0.35,
augustus_masked-scaffold435-abinit-gene-1.11, maker-scaffold6518-snap-gene-1.40, snap_masked-scaffold3460-abinit-gene-2.30, maker-scaffold2863-snap-gene-0.44, maker-scaffold2557-snap-gene-0.28, maker-scaffold4122-snap-gene-0.36, maker-scaffold3183-augustus-gene-0.44, snap_masked-scaffold2389-abinit-gene-0.19, maker-scaffold6351-snap-gene-0.47, maker-scaffold4121-snap-gene-0.29, maker-scaffold5245-snap-gene-0.29, maker-scaffold9204-augustus-gene-0.15, maker-scaffold1669-snap-gene-3.41, maker-scaffold1224-snap-gene-0.27, maker-scaffold765-augustus-gene-1.8, augustus_masked-scaffold5051-abinit-gene-1.0, maker-scaffold2703-augustus-gene-1.48, maker-scaffold5159-snap-gene-1.49, maker-scaffold12841-augustus-gene-0.11, maker-scaffold159-augustus-gene-0.29, maker-scaffold4647-augustus-gene-1.37, maker-scaffold2871-augustus-gene-3.27, maker-scaffold1918-snap-gene-0.32, maker-scaffold1083-snap-gene-0.26, maker-scaffold119-augustus-gene-3.34,
maker-scaffold3548-augustus-gene-0.42, maker-scaffold839-augustus-gene-0.44, augustus_masked-scaffold13456-abinit-gene-0.0, maker-scaffold1490-augustus-gene-3.31, maker-scaffold5456-snap-gene-1.7, maker-scaffold4644-augustus-gene-1.37, augustus_masked-scaffold1894-abinit-gene-0.6, maker-scaffold643-snap-gene-1.48, maker-scaffold9119-snap-gene-0.49, maker-scaffold5417-augustus-gene-0.33, maker-scaffold12417-snap-gene-0.12, maker-scaffold3223-augustus-gene-0.33, maker-scaffold8371-snap-gene-0.29, maker-scaffold3624-snap-gene-0.47, snap_masked-scaffold2730-abinit-gene-0.25, maker-scaffold16673-snap-gene-0.3, maker-scaffold2964-augustus-gene-0.28, maker-scaffold6351-augustus-gene-0.42, maker-scaffold1957-snap-gene-0.18, maker-scaffold4291-snap-gene-0.34, augustus_masked-scaffold1219-abinit-gene-1.6, snap_masked-scaffold4569-abinit-gene-1.7, maker-scaffold1396-augustus-gene-0.24, snap_masked-scaffold3213-abinit-gene-0.11, maker-scaffold461-augustus-gene-0.48,
maker-scaffold1526-snap-gene-0.10, maker-scaffold4122-snap-gene-1.47, maker-scaffold7459-snap-gene-0.3, maker-scaffold826-snap-gene-0.33, maker-scaffold6078-augustus-gene-0.17, maker-scaffold2092-augustus-gene-1.21, maker-scaffold4249-augustus-gene-1.32, maker-scaffold2229-snap-gene-1.38, snap_masked-scaffold2707-abinit-gene-0.13, augustus_masked-scaffold171-abinit-gene-1.15, maker-scaffold1687-snap-gene-2.15, maker-scaffold6823-augustus-gene-1.28, maker-scaffold7388-snap-gene-0.62, augustus_masked-scaffold11836-abinit-gene-0.3, maker-scaffold3063-snap-gene-0.63, maker-scaffold16592-snap-gene-0.17, maker-scaffold1244-augustus-gene-0.13, maker-scaffold6468-snap-gene-0.50, maker-scaffold6642-augustus-gene-0.31, maker-scaffold146-snap-gene-0.38, maker-scaffold4766-augustus-gene-0.35, augustus_masked-scaffold2243-abinit-gene-0.4, maker-scaffold3194-augustus-gene-0.30, snap_masked-scaffold3048-abinit-gene-0.11, augustus_masked-scaffold5060-abinit-gene-1.2
